Hyaluronan biosynthesis in Motacilla alba

Class: Glycan biosynthesis. Proteins placed by automatic annotation (unreviewed entries).

Member: hyaluronan synthase (EC 2.4.1.212). Genes: Has2 (MOTALB_R03441, A0A7K5BXS4)
  N-acetyl-beta-D-glucosaminyl-(1->4)-[hyaluronan](n) + UDP-alpha-D-glucuronate = [hyaluronan](n+1) + UDP + H(+) [RHEA:12528]
  [hyaluronan](n) + UDP-N-acetyl-alpha-D-glucosamine = N-acetyl-beta-D-glucosaminyl-(1->4)-[hyaluronan](n) + UDP + H(+) [RHEA:20465]
